EMBL GEMs Lentzea guizhouensis DHS C013: Purine and Pyrimidine Biosynthesis
Organism: Lentzea guizhouensis DHS C013
21 reactions and 26 genes.
The model file names no subsystems; reactions are grouped by the subsystem or pathway that their identifiers have in BiGG, VMH, KEGG or MetaCyc, so a group may be only a fragment of its pathway.

1. Adenylosuccinate synthase, EC 6.3.4.4
   L-Aspartate + GTP + IMP => N6-(1,2-Dicarboxyethyl)-AMP + GDP + 2 H+ + Phosphate  (cytosol)
   Genes: WP_065915683.1 or WP_083268839.1

2. Adenylsuccinate lyase, EC 4.3.2.2
   N6-(1,2-Dicarboxyethyl)-AMP <=> AMP + Fumarate  (cytosol)
   Genes: WP_065915708.1

3. Adenylosuccinate lyase, EC 4.3.2.2
   (S)-2-[5-Amino-1-(5-phospho-D-ribosyl)imidazole-4-carboxamido]succinate <=> 5-Amino-1-(5-Phospho-D-ribosyl)imidazole-4-carboxamide + Fumarate  (cytosol)
   Genes: WP_065915708.1

4. Phosphoribosylaminoimidazolecarboxamide formyltransferase, EC 2.1.2.3
   10-Formyltetrahydrofolate + 5-Amino-1-(5-Phospho-D-ribosyl)imidazole-4-carboxamide <=> 5-Formamido-1-(5-phospho-D-ribosyl)imidazole-4-carboxamide + 5,6,7,8-Tetrahydrofolate  (cytosol)
   Genes: WP_065916059.1

5. IMP cyclohydrolase, EC 3.5.4.10
   H2O + IMP <=> 5-Formamido-1-(5-phospho-D-ribosyl)imidazole-4-carboxamide  (cytosol)
   Genes: WP_065916059.1

6. Phosphoribosylglycinamide formyltransferase, EC 2.1.2.2
   10-Formyltetrahydrofolate + N1-(5-Phospho-D-ribosyl)glycinamide <=> N2-Formyl-N1-(5-phospho-D-ribosyl)glycinamide + H+ + 5,6,7,8-Tetrahydrofolate  (cytosol)
   Genes: WP_065916058.1

7. Phosphoribosylformylglycinamidine synthase, EC 6.3.5.3
   ATP + N2-Formyl-N1-(5-phospho-D-ribosyl)glycinamide + L-Glutamine + H2O => ADP + 2-(Formamido)-N1-(5-phospho-D-ribosyl)acetamidine + L-Glutamate + H+ + Phosphate  (cytosol)
   Genes: WP_065915826.1 or (WP_065915716.1 and WP_065915717.1)

8. Phosphoribosylaminoimidazole synthase, EC 6.3.3.1
   ATP + 2-(Formamido)-N1-(5-phospho-D-ribosyl)acetamidine => ADP + 5-amino-1-(5-phospho-D-ribosyl)imidazole + 2 H+ + Phosphate  (cytosol)
   Genes: WP_065915734.1

9. Aspartate carbamoyltransferase, EC 2.1.3.2
   L-Aspartate + Carbamoyl phosphate => N-Carbamoyl-L-aspartate + H+ + Phosphate  (cytosol)
   Genes: WP_065920518.1

10. Dihydroorotase, EC 3.5.2.3
   (S)-Dihydroorotate + H2O <=> N-Carbamoyl-L-aspartate + H+  (cytosol)
   Genes: WP_065917093.1 or WP_065920517.1

11. CTP synthase (glutamine), EC 6.3.4.2
   ATP + L-Glutamine + H2O + UTP => ADP + CTP + L-Glutamate + 2 H+ + Phosphate  (cytosol)
   Genes: WP_065921327.1

12. Dihydoorotic acid dehydrogenase (quinone8)
   (S)-Dihydroorotate + Ubiquinone-8 => Orotate + Ubiquinol-8  (cytosol)
   Genes: WP_065916818.1

13. Orotate phosphoribosyltransferase, EC 2.4.2.10
   Orotidine 5'-phosphate + Diphosphate <=> Orotate + 5-Phospho-alpha-D-ribose 1-diphosphate  (cytosol)
   Genes: WP_065915658.1

14. Glutamine phosphoribosyldiphosphate amidotransferase, EC 2.4.2.14
   L-Glutamine + H2O + 5-Phospho-alpha-D-ribose 1-diphosphate => L-Glutamate + Diphosphate + 5-Phospho-beta-D-ribosylamine  (cytosol)
   Genes: WP_065915733.1 or WP_065916895.1

15. Phosphoribosylglycinamide synthase, EC 6.3.4.13
   ATP + Glycine + 5-Phospho-beta-D-ribosylamine <=> ADP + N1-(5-Phospho-D-ribosyl)glycinamide + H+ + Phosphate  (cytosol)
   Genes: WP_065915690.1

16. Dihydroorotic acid (menaquinone-8)
   (S)-Dihydroorotate + Menaquinone 8 => Menaquinol 8 + Orotate  (cytosol)
   Genes: WP_065916818.1

17. Dihydoorotic acid dehydrogenase  irreversible, EC 1.3.99.11
   (S)-Dihydroorotate + O2 => Hydrogen peroxide + Orotate  (cytosol)
   Genes: WP_065916818.1

18. IMP dehydrogenase, EC 1.1.1.205
   H2O + IMP + NAD+ => H+ + NADH + Xanthosine 5'-phosphate  (cytosol)
   Genes: WP_065917627.1 or (WP_065914744.1 and WP_065916024.1 and WP_065916025.1)

19. GMP synthase, EC 6.3.5.2
   ATP + L-Glutamine + H2O + Xanthosine 5'-phosphate => AMP + L-Glutamate + GMP + 2 H+ + Diphosphate  (cytosol)
   Genes: WP_065916032.1 or WP_083268743.1

20. Orotidine-5'-phosphate decarboxylase, EC 4.1.1.23
   H+ + Orotidine 5'-phosphate => CO2 + UMP  (cytosol)
   Genes: WP_065920513.1

21. Phosphoribosylaminoimidazolesuccinocarboxamide synthase, EC 6.3.2.6
   5-amino-1-(5-phospho-D-ribosyl)imidazole-4-carboxylate + L-Aspartate + ATP => (S)-2-[5-Amino-1-(5-phospho-D-ribosyl)imidazole-4-carboxamido]succinate + ADP + H+ + Phosphate  (cytosol)
   Genes: WP_065915711.1

Genes: WP_065915708.1, WP_065915683.1, WP_083268839.1, WP_065916059.1, WP_065920518.1, WP_065921327.1, WP_065916818.1, WP_065917093.1, WP_065920517.1, WP_065916058.1, WP_065915733.1, WP_065916895.1, WP_065916032.1, WP_083268743.1, WP_065917627.1, WP_065914744.1, WP_065916024.1, WP_065916025.1, WP_065920513.1, WP_065915658.1, WP_065915690.1, WP_065915734.1, WP_065915711.1, WP_065915826.1, WP_065915716.1, WP_065915717.1